MapMan bin: Solute transport > primary active transport > V-type ATPase complex > membrane V0 subcomplex > subunit d
Species: Davidia involucrata
Database: MapMan bin assignment (PLAZA 5.0)
Identifier: 24.1.1.1.3
Parent bin: Solute transport > primary active transport > V-type ATPase complex > membrane V0 subcomplex

Genes assigned to this bin (3):
- Dinv33731
- Dinv33729
- Dinv40238
